superpathway of geranylgeranyldiphosphate biosynthesis I (via mevalonate)

Organism: Prunus avium
Source: SweetcherryCyc enzyme list, placed on PMN pathways by enzyme name (computationally predicted pathway/genome database)

Identifier: PWY-5910
Synonyms: GGPP biosynthesis
Pathway class: Diterpenoid Biosynthesis; Geranylgeranyl Diphosphate Biosynthesis
Sub-pathways: geranylgeranyl diphosphate biosynthesis; trans, trans-farnesyl diphosphate biosynthesis; mevalonate pathway I
Linked pathways: geranylgeranyl diphosphate -> geranylgeranyl diphosphate + a protein that ends with a CaaL sequence => a geranylgeranylated protein that ends with a CaaL sequence + diphosphate -> geranylgeranyl diphosphate + a protein that ends with a CaaL sequence => a geranylgeranylated protein that ends with a CaaL sequence + diphosphate
Evidence in the reference record: computational

Summary (from the reference record of this pathway):
Geranylgeranyl diphosphate (also known as geranylgeranyl pyrophosphate, or GGPP) is a crucial compound involved in the biosynthesis of a number of classes of metabolites and geranylgeranyl diphosphate is also used in posttranslational modifications of proteins (geranylgeranylation) which is important for membrane adhesion as well as the function of some proteins [PMID 11500541, 16183844]. In Arabidopsis, GGPP can be made in the cytosol, via mevalonate (depicted in this pathway), or in the plastid, via MEP, (shown in superpathway of geranylgeranyl diphosphate biosynthesis II (via MEP)). The GGPP made in these different locations has different fates. In plants, cytosolic GGPP is mainly used in the geranylgeranylation of proteins [PMID 12427975]. The GGPP synthesized in the plastids is an intermediate in the biosynthesis of essentail compounds such as chlorophylls, carotenoids, tocopherols, plastoquinones, and gibberellins [PMID 12427975], as well as a variety of secondary metabolites. GGPP may be synthesized from (2E,6E)-farnesyl diphosphate either by dedicated enzymes, such as the farnesyltranstransferase of Saccharomyces cerevisiae S288C, or by the action of polyprenyl transferases such as the solanesyl diphosphate synthase from Rhodobacter capsulatus or octaprenyl diphosphate synthase from Escherichia coli K12. It should be noted that the building blocks for (2E,6E)-farnesyl diphosphate are synthesized in different organisms by different pathways. While most eukaryotes and some bacteria use the mevalonate pathway I, most bacteria, as well as green algae utilize the methylerythritol phosphate pathway I (as described in the two superpathways superpathway of geranylgeranyldiphosphate biosynthesis I (via mevalonate) and superpathway of geranylgeranyl diphosphate biosynthesis II (via MEP)).

Reaction steps:
[trans, trans-farnesyl diphosphate biosynthesis]
1. prenyl diphosphate <=> 3-methylbut-3-en-1-yl diphosphate (EC 5.3.3.2; IPPISOM-RXN)
   enzyme: isopentenyl-diphosphate Delta-isomerase, encoded by PAV_SC0000744.1_G460.1.MK, PAV_SC0001748.1_G130.1.MK
2. prenyl diphosphate + 3-methylbut-3-en-1-yl diphosphate => geranyl diphosphate + diphosphate (EC 2.5.1.1; GPPSYN-RXN)
   enzyme: geranyl diphosphate synthase, encoded by PAV_SC0001529.1_G220.1.MK, PAV_SC0003135.1_G170.1.BR
3. geranyl diphosphate + 3-methylbut-3-en-1-yl diphosphate => (2E,6E)-farnesyl diphosphate + diphosphate (EC 2.5.1.10; FPPSYN-RXN)
   enzyme: farnesyl diphosphate synthase, encoded by PAV_SC0000719.1_G810.1.MK, PAV_SC0001529.1_G220.1.MK
   follows step 1
[geranylgeranyl diphosphate biosynthesis]
4. (2E,6E)-farnesyl diphosphate + 3-methylbut-3-en-1-yl diphosphate => geranylgeranyl diphosphate + diphosphate (EC 2.5.1.29; FARNESYLTRANSTRANSFERASE-RXN)
   enzyme: geranylgeranyl diphosphate synthase, encoded by PAV_SC0000095.1_G1540.1.MK, PAV_SC0001770.1_G120.1.MK, PAV_SC0000348.1_G1090.1.MK, PAV_SC0000373.1_G960.1.MK, PAV_SC0000464.1_G410.1.MK
[mevalonate pathway I]
5. 2 acetyl-CoA <=> acetoacetyl-CoA + coenzyme A (EC 2.3.1.16, 2.3.1.9; ACETYL-COA-ACETYLTRANSFER-RXN)
   enzyme: acetyl-CoA acetyltransferase, encoded by PAV_SC0001529.1_G160.1.MK, PAV_CO3998039.1_G010.1.MK
6. acetoacetyl-CoA + H2O + acetyl-CoA => H+ + coenzyme A + (S)-3-hydroxy-3-methylglutaryl-CoA (EC 2.3.3.10; HYDROXYMETHYLGLUTARYL-COA-SYNTHASE-RXN)
   enzyme: hydroxymethyl glutaryl-CoA synthase, encoded by PAV_SC0000107.1_G370.1.MK
7. 2 H+ + 2 NADPH + (S)-3-hydroxy-3-methylglutaryl-CoA <=> 2 NADP+ + coenzyme A + (R)-mevalonate (EC 1.1.1.34; 1.1.1.34-RXN)
   enzyme: hydroxymethylglutaryl-CoA reductase, encoded by PAV_SC0000113.1_G540.1.MK, PAV_SC0000113.1_G600.1.MK, PAV_SC0000357.1_G120.1.MK
8. (R)-mevalonate + ATP <=> H+ + (R)-5-phosphomevalonate + ADP (EC 2.7.1.36; MEVALONATE-KINASE-RXN)
   enzyme: mevalonate kinase, encoded by PAV_SC0000700.1_G440.1.MK
9. (R)-5-phosphomevalonate + ATP <=> (R)-mevalonate diphosphate + ADP (EC 2.7.4.2; PHOSPHOMEVALONATE-KINASE-RXN)
   enzyme: phosphomevalonate kinase, encoded by PAV_SC0000287.1_G700.1.MK
10. (R)-mevalonate diphosphate + ATP => phosphate + CO2 + 3-methylbut-3-en-1-yl diphosphate + ADP (EC 4.1.1.33; DIPHOSPHOMEVALONTE-DECARBOXYLASE-RXN)
   enzyme: diphosphomevalonate decarboxylase, encoded by PAV_SC0001747.1_G040.1.MK

Genes (19): IPP1, PAV_SC0001748.1_G130.1.MK, PAV_SC0001529.1_G220.1.MK, PAV_SC0003135.1_G170.1.BR, PAV_SC0000719.1_G810.1.MK, PAV_SC0000095.1_G1540.1.MK, PAV_SC0001770.1_G120.1.MK, PAV_SC0000348.1_G1090.1.MK, GGR, PAV_SC0000464.1_G410.1.MK, PAV_SC0001529.1_G160.1.MK, PAV_CO3998039.1_G010.1.MK, PAV_SC0000107.1_G370.1.MK, PAV_SC0000113.1_G540.1.MK, PAV_SC0000113.1_G600.1.MK, PAV_SC0000357.1_G120.1.MK, PAV_SC0000700.1_G440.1.MK, PAV_SC0000287.1_G700.1.MK, PAV_SC0001747.1_G040.1.MK
